# Pyruvate metabolism - Corynebacterium riegelii
KEGG pathway crie00620
Organism: Corynebacterium riegelii (Prokaryotes > Bacteria > Actinomycetota > Corynebacterium)
Genes are placed on KEGG's reference pathway by orthology. The organism may not use every step.
Only part of this genome's gene assignments is listed here.
Class: Metabolism > Carbohydrate metabolism

[Pyruvate oxidation, pyruvate => acetyl-CoA (module M00307, complete in this genome)]
(1) Pyruvate + Thiamin diphosphate => 2-(alpha-Hydroxyethyl)thiamine diphosphate. Pyruvate + Thiamin diphosphate <=> 2-(alpha-Hydroxyethyl)thiamine diphosphate + CO2 (R00014, EC 1.2.4.1). Catalysed by pyruvate dehydrogenase E1 component: AK829_01095.
(2) 2-(alpha-Hydroxyethyl)thiamine diphosphate + Enzyme N6-(lipoyl)lysine <=> [Dihydrolipoyllysine-residue acetyltransferase] S-acetyldihydrolipoyllysine + Thiamin diphosphate (R03270, EC 1.2.4.1). Catalysed by pyruvate dehydrogenase E1 component: AK829_01095.
(3) [Dihydrolipoyllysine-residue acetyltransferase] S-acetyldihydrolipoyllysine <=> Acetyl-CoA + Enzyme N6-(dihydrolipoyl)lysine. Acetyl-CoA + Enzyme N6-(dihydrolipoyl)lysine <=> CoA + [Dihydrolipoyllysine-residue acetyltransferase] S-acetyldihydrolipoyllysine (R02569, EC 2.3.1.12). Catalysed by pyruvate dehydrogenase E2 component (dihydrolipoyllysine-residue acetyltransferase): AK829_01365.
* Alternative to steps 1-3: Pyruvate => Acetyl-CoA. Pyruvate + CoA + NAD+ <=> Acetyl-CoA + CO2 + NADH + H+ (R00209, EC 1.2.1.104). Catalysed by pyruvate dehydrogenase E1 component: AK829_01095; dihydrolipoyl dehydrogenase: AK829_08860; pyruvate dehydrogenase E2 component (dihydrolipoyllysine-residue acetyltransferase): AK829_01365.
(4) Enzyme N6-(dihydrolipoyl)lysine <=> Enzyme N6-(lipoyl)lysine. Enzyme N6-(dihydrolipoyl)lysine + NAD+ <=> Enzyme N6-(lipoyl)lysine + NADH + H+ (R07618, EC 1.8.1.4). Catalysed by dihydrolipoyl dehydrogenase: AK829_08860.

[Phosphate acetyltransferase-acetate kinase pathway, acetyl-CoA => acetate (module M00579, complete in this genome)]
(1) Acetyl-CoA <=> Acetyl phosphate. Acetyl-CoA + Orthophosphate <=> CoA + Acetyl phosphate (R00230, EC 2.3.1.8). Catalysed by phosphate acetyltransferase: AK829_11460.
(2) Acetyl phosphate <=> Acetate. ATP + Acetate <=> ADP + Acetyl phosphate (R00315, EC 2.7.2.1). Catalysed by acetate kinase: AK829_11465.

[CAM (Crassulacean acid metabolism), dark (module M00168, complete in this genome)]
(1) Phosphoenolpyruvate + CO2 => Oxaloacetate. Orthophosphate + Oxaloacetate <=> H2O + Phosphoenolpyruvate + CO2 (R00345, EC 4.1.1.31). Catalysed by phosphoenolpyruvate carboxylase: AK829_07470.
(2) Oxaloacetate <=> (S)-Malate. (S)-Malate + NAD+ <=> Oxaloacetate + NADH + H+ (R00342, EC 1.1.1.37). Catalysed by malate dehydrogenase: AK829_00400.

[Further reactions]
* Phosphoenolpyruvate => Pyruvate. ATP + Pyruvate <=> ADP + Phosphoenolpyruvate (R00200, EC 2.7.1.40). Catalysed by pyruvate kinase: AK829_01855.
* Acetyl phosphate => Acetate. Acetyl phosphate + H2O <=> Acetate + Orthophosphate (R00317, EC 3.6.1.7). Catalysed by acylphosphatase: AK829_01945.
* Acetyl-CoA + Formate <=> Pyruvate. Acetyl-CoA + Formate <=> CoA + Pyruvate (R00212, EC 2.3.1.54). Catalysed by formate C-acetyltransferase: AK829_03635.
* Acetate <=> Acetyl adenylate. ATP + Acetate <=> Diphosphate + Acetyl adenylate (R00316, EC 6.2.1.1). Catalysed by acetyl-CoA synthetase: AK829_03515.
* Acetyl adenylate <=> Acetyl-CoA. Acetyl adenylate + CoA <=> AMP + Acetyl-CoA (R00236, EC 6.2.1.1). Catalysed by acetyl-CoA synthetase: AK829_03515.
* Acetyl-CoA => Acetoacetyl-CoA. 2 Acetyl-CoA <=> CoA + Acetoacetyl-CoA (R00238, EC 2.3.1.9). Catalysed by acetyl-CoA C-acetyltransferase: AK829_10800.
* Pyruvate => Oxaloacetate. ATP + Pyruvate + HCO3- <=> ADP + Orthophosphate + Oxaloacetate (R00344, EC 6.4.1.1). Catalysed by pyruvate carboxylase: AK829_07330.
* Acetate <=> Acetyl-CoA. Succinyl-CoA + Acetate <=> Acetyl-CoA + Succinate (R10343, EC 2.8.3.18). Catalysed by succinyl-CoA:acetate CoA-transferase: AK829_12020.
* Acetyl-CoA => Malonyl-CoA. ATP + Acetyl-CoA + HCO3- <=> ADP + Orthophosphate + Malonyl-CoA (R00742, EC 6.4.1.2). Catalysed by acetyl-CoA/propionyl-CoA/long-chain acyl-CoA carboxylase, biotin carboxylase, biotin carboxyl carrier protein: AK829_07290, AK829_07425.
* Acetyl-CoA => alpha-Isopropylmalate. alpha-Isopropylmalate + CoA <=> Acetyl-CoA + 3-Methyl-2-oxobutanoic acid + H2O (R01213, EC 2.3.3.13). Catalysed by 2-isopropylmalate synthase: AK829_09220.
* Phosphoenolpyruvate => Pyruvate. Nucleoside triphosphate + Pyruvate <=> NDP + Phosphoenolpyruvate (R02320, EC 2.7.1.40). Catalysed by pyruvate kinase: AK829_01855.
* Oxaloacetate <=> Phosphoenolpyruvate. GTP + Oxaloacetate <=> GDP + Phosphoenolpyruvate + CO2 (R00431, EC 4.1.1.32). Catalysed by phosphoenolpyruvate carboxykinase (GTP): AK829_10940.
* Oxaloacetate <=> Phosphoenolpyruvate. ITP + Oxaloacetate <=> IDP + Phosphoenolpyruvate + CO2 (R00726, EC 4.1.1.32). Catalysed by phosphoenolpyruvate carboxykinase (GTP): AK829_10940.
* (S)-Malate <=> Fumarate. (S)-Malate <=> Fumarate + H2O (R01082, EC 4.2.1.2). Catalysed by fumarate hydratase, class II: aspA (AK829_05505).
* (S)-Malate <=> Oxaloacetate. (S)-Malate + FAD <=> Oxaloacetate + FADH2 (R01257, EC 1.1.5.4). Catalysed by malate dehydrogenase (quinone): AK829_02145.
* (S)-Lactate <=> Pyruvate. (S)-Lactate + NAD+ <=> Pyruvate + NADH + H+ (R00703, EC 1.1.1.27). Catalysed by L-lactate dehydrogenase: ldh (AK829_04865).
* Acetaldehyde <=> Acetate. Acetaldehyde + NADP+ + H2O <=> Acetate + NADPH + H+ (R00711, EC 1.2.1.-). Catalysed by aldehyde dehydrogenase: AK829_11250.
* (R)-S-Lactoylglutathione => (R)-Lactate. (R)-S-Lactoylglutathione + H2O <=> Glutathione + (R)-Lactate (R01736, EC 3.1.2.6). Catalysed by hydroxyacylglutathione hydrolase: AK829_02860.

[Modules complete in this genome]
* Phosphate acetyltransferase-acetate kinase pathway, acetyl-CoA => acetate (M00579)
* CAM (Crassulacean acid metabolism), dark (M00168)
* Pyruvate oxidation, pyruvate => acetyl-CoA (M00307)
